Golt1b
Organism: Mus musculus (translated from human by orthology)
Evidence: text mining, prediction, high-throughput screens or automatic expansion of pathway diagrams; not curated as such by hand
Identifier: Q9CR60
Protein name: Vesicle transport protein GOT1B

Text-mined or predicted regulation:
1. Transcription factors without a cited paper, each regulates transcription of Golt1b: E2f4, Irf3 [ReMap, DoRothEA confidence D]; Fos, Nfya, Nfyb [ENCODE-proximal]